[NiFe] hydrogenase maturation in Anabaena cylindrica PCC 7122

Class: Protein modification. Proteins placed by automatic annotation (unreviewed entries).

Member. Genes: Anacy_1800 (K9ZG17)
  C-terminal L-cysteinyl-[HypE protein] + carbamoyl phosphate + ATP + H2O = C-terminal S-carboxamide-L-cysteinyl-[HypE protein] + AMP + phosphate + diphosphate + H(+) [RHEA:55636]
